Organism: Natronococcus pandeyae. Proteins placed by automatic annotation (unreviewed entries).

Sub-pathway: D-glyceraldehyde 3-phosphate and glycerone phosphate from D-glucose
Step 2 of 4: glucose-6-phosphate isomerase (EC 5.3.1.9). Genes: pgi (CV102_01025, A0A8J8TTF9)
  alpha-D-glucose 6-phosphate = beta-D-fructose 6-phosphate [RHEA:11816]

Sub-pathway: D-glyceraldehyde 3-phosphate from glycerone phosphate
Step 1 of 1: triose-phosphate isomerase (EC 5.3.1.1). Genes: tpiA (CV102_09155, A0A8J8Q207)
  D-glyceraldehyde 3-phosphate = dihydroxyacetone phosphate [RHEA:18585]

Sub-pathway: pyruvate from D-glyceraldehyde 3-phosphate
Step 1 of 5: glyceraldehyde-3-phosphate dehydrogenase (phosphorylating) (EC 1.2.1.12); glyceraldehyde-3-phosphate dehydrogenase (NAD(P)(+)) (phosphorylating) (EC 1.2.1.59). Genes: gap (CV102_06345, A0A8J8TTN2)
  D-glyceraldehyde 3-phosphate + phosphate + NAD(+) = (2R)-3-phospho-glyceroyl phosphate + NADH + H(+) [RHEA:10300]
  D-glyceraldehyde 3-phosphate + phosphate + NADP(+) = (2R)-3-phospho-glyceroyl phosphate + NADPH + H(+) [RHEA:10296]
Step 3 of 5: phosphoglycerate mutase (2,3-diphosphoglycerate-dependent) (EC 5.4.2.11); phosphoglycerate mutase (2,3-diphosphoglycerate-independent) (EC 5.4.2.12). Genes: gpmI (CV102_00475, A0A8J8Q424)
  (2R)-2-phosphoglycerate = (2R)-3-phosphoglycerate [RHEA:15901]
Step 4 of 5: phosphopyruvate hydratase (EC 4.2.1.11). Genes: eno (CV102_23280, A0A8J8PYM6)
  (2R)-2-phosphoglycerate = phosphoenolpyruvate + H2O [RHEA:10164]
Step 5 of 5: pyruvate kinase (EC 2.7.1.40). Genes: pyk (CV102_01795, A0A8J8QAS0)
  pyruvate + ATP = phosphoenolpyruvate + ADP + H(+) [RHEA:18157]

Pathway: glycolysis (carbohydrate degradation) in Natronococcus pandeyae.
